Organism: Oryza alta
Source: MapMan bin assignment (PLAZA 5.0)

Genes assigned to this bin (1):
- GWHGAZTO064559

MapMan bin: RNA processing > organelle machinery > RNA modification > C-to-U RNA editing > PPR-type RNA editing factor activities > RNA editing factor (MEF11)
Identifier: 16.11.3.3.4.9
Parent bin: RNA processing > organelle machinery > RNA modification > C-to-U RNA editing > PPR-type RNA editing factor activities
